A KEGG organism pathway
Organism: Shewanella bicestrii (Prokaryotes > Bacteria > other Gammaproteobacteria > Shewanella)
Projected from a reference pathway through KEGG orthologs, so not all of it need apply to this organism.

Genes
  CF168_09170: DNA polymerase III subunit epsilon [K02342; EC 2.7.7.7]
  CF168_09560: DNA polymerase III subunit epsilon [K02342; EC 2.7.7.7]
  CF168_12880: DNA polymerase III subunit epsilon [K02342; EC 2.7.7.7]
  CF168_21690: DNA polymerase III subunit epsilon [K02342; EC 2.7.7.7]
  CF168_06900: DNA polymerase III subunit alpha [K02337; EC 2.7.7.7]
  CF168_08685: DNA polymerase III subunit gamma/tau [K02343; EC 2.7.7.7]
  holB (CF168_11885): DNA polymerase III subunit delta' [K02341; EC 2.7.7.7]
  holA (CF168_15790): DNA polymerase III subunit delta [K02340; EC 2.7.7.7]
  CF168_15000: DNA polymerase III subunit chi [K02339; EC 2.7.7.7]
  CF168_00055: DNA polymerase III subunit beta [K02338; EC 2.7.7.7]
  CF168_17225: replicative DNA helicase [K02314; EC 5.6.2.3]
  CF168_05420: DNA primase [K02316; EC 2.7.7.101]
  CF168_02835: single-stranded DNA-binding protein [K03111]
  CF168_21100: single-stranded DNA-binding protein [K03111]
  CF168_09165: ribonuclease HI [K03469; EC 3.1.26.4]
  CF168_06895: ribonuclease HII [K03470; EC 3.1.26.4]
  CF168_20730: DNA polymerase I [K02335; EC 2.7.7.7]
  CF168_12920: DNA ligase (NAD(+)) LigA [K01972; EC 6.5.1.2]

The pathway described above: DNA replication - Shewanella bicestrii
KEGG pathway sbj03030
Class: Genetic Information Processing > Replication and repair
